IMP biosynthesis via salvage pathway in Labedella populi

Class: Purine metabolism. Proteins placed by automatic annotation (unreviewed entries).

Sub-pathway: IMP from hypoxanthine
Step 1 of 1: hypoxanthine phosphoribosyltransferase (EC 2.4.2.8). Genes: hpt (ELQ92_11880, A0A3S4BYX7)
  GMP + diphosphate = guanine + 5-phospho-alpha-D-ribose 1-diphosphate [RHEA:25424]
  IMP + diphosphate = hypoxanthine + 5-phospho-alpha-D-ribose 1-diphosphate [RHEA:17973]
